Organism: Gallaecimonas pentaromativorans. Proteins placed by automatic annotation (unreviewed entries).

Member: preQ1 synthase (EC 1.7.1.13). Genes: queF (EDC28_10385, A0A3N1PAS3)
  7-aminomethyl-7-carbaguanine + 2 NADP(+) = 7-cyano-7-carbaguanine + 2 NADPH + 3 H(+) [RHEA:13409]
Member: tRNA-guanosine(34) preQ1 transglycosylase (EC 2.4.2.29). Genes: tgt (EDC28_103257, A0A3N1P9J1)
  7-aminomethyl-7-carbaguanine + guanosine(34) in tRNA = 7-aminomethyl-7-carbaguanosine(34) in tRNA + guanine [RHEA:24104]
Member: S-adenosylmethionine:tRNA ribosyltransferase-isomerase (EC 2.4.99.17). Genes: queA (EDC28_103258, A0A3N1PJ53)
  7-aminomethyl-7-carbaguanosine(34) in tRNA + S-adenosyl-L-methionine = epoxyqueuosine(34) in tRNA + adenine + L-methionine + 2 H(+) [RHEA:32155]
Member: epoxyqueuosine reductase (EC 1.17.99.6). Genes: queH (EDC28_11154, A0A3N1NSY2), queG (EDC28_11057, A0A3N1P464)
  epoxyqueuosine(34) in tRNA + AH2 = queuosine(34) in tRNA + A + H2O [RHEA:32159]

Pathway: tRNA-queuosine biosynthesis (trna modification) in Gallaecimonas pentaromativorans.
